# Aminoacyl-tRNA biosynthesis - Paramormyrops kingsleyae
KEGG pathway pki00970
Organism: Paramormyrops kingsleyae (Eukaryotes > Animals > Fishes > other Teleostei)
The steps and any description are KEGG's general ones. This genome's genes are matched to them by orthology.
Class: Genetic Information Processing > Translation

Reactions
  L-Tyrosine => L-Tyrosyl-tRNA(Tyr). ATP + L-Tyrosine + tRNA(Tyr) <=> AMP + Diphosphate + L-Tyrosyl-tRNA(Tyr) (R02918, EC 6.1.1.1). Catalysed by tyrosyl-tRNA synthetase: 111833307, yars1 (111854219), yars2 (111858595).
  L-Alanine => L-Alanyl-tRNA. ATP + L-Alanine + tRNA(Ala) <=> AMP + Diphosphate + L-Alanyl-tRNA (R03038, EC 6.1.1.7). Catalysed by alanyl-tRNA synthetase: aars2 (111841737), aars1 (111851908).
  L-Arginine => L-Arginyl-tRNA(Arg). ATP + L-Arginine + tRNA(Arg) <=> AMP + Diphosphate + L-Arginyl-tRNA(Arg) (R03646, EC 6.1.1.19). Catalysed by arginyl-tRNA synthetase: rars2 (111843054), rars1 (111860788).
  L-Asparagine => L-Asparaginyl-tRNA(Asn). ATP + L-Asparagine + tRNA(Asn) <=> AMP + Diphosphate + L-Asparaginyl-tRNA(Asn) (R03648, EC 6.1.1.22). Catalysed by asparaginyl-tRNA synthetase: nars2 (111838072), nars1 (111839420).
  L-Asparaginyl-tRNA(Asn) => L-Aspartyl-tRNA(Asn). L-Asparaginyl-tRNA(Asn) + L-Glutamate + Orthophosphate + ADP <=> L-Aspartyl-tRNA(Asn) + L-Glutamine + ATP + H2O (R04212, EC 6.3.5.6). Catalysed by aspartyl-tRNA(Asn)/glutamyl-tRNA(Gln) amidotransferase subunit A: qrsl1 (111855557); aspartyl-tRNA(Asn)/glutamyl-tRNA(Gln) amidotransferase subunit B: gatb (111837228); aspartyl-tRNA(Asn)/glutamyl-tRNA(Gln) amidotransferase subunit C: gatc (111854901).
  L-Cysteine => L-Cysteinyl-tRNA(Cys). ATP + L-Cysteine + tRNA(Cys) <=> AMP + Diphosphate + L-Cysteinyl-tRNA(Cys) (R03650, EC 6.1.1.16). Catalysed by cysteinyl-tRNA synthetase: cars2 (111851544), cars1 (111859440).
  L-Glutamine => Glutaminyl-tRNA. ATP + L-Glutamine + tRNA(Gln) <=> AMP + Diphosphate + Glutaminyl-tRNA (R03652, EC 6.1.1.18). Catalysed by glutaminyl-tRNA synthetase: qars1 (111847803).
  Glutaminyl-tRNA => L-Glutamyl-tRNA(Gln). Glutaminyl-tRNA + L-Glutamate + Orthophosphate + ADP <=> L-Glutamyl-tRNA(Gln) + L-Glutamine + ATP + H2O (R03905, EC 6.3.5.7). Catalysed by aspartyl-tRNA(Asn)/glutamyl-tRNA(Gln) amidotransferase subunit A: qrsl1; aspartyl-tRNA(Asn)/glutamyl-tRNA(Gln) amidotransferase subunit B: gatb; aspartyl-tRNA(Asn)/glutamyl-tRNA(Gln) amidotransferase subunit C: gatc.
  Glycine => Glycyl-tRNA(Gly). ATP + Glycine + tRNA(Gly) <=> AMP + Diphosphate + Glycyl-tRNA(Gly) (R03654, EC 6.1.1.14). Catalysed by glycyl-tRNA synthetase: gars1 (111849723).
  L-Histidine => L-Histidyl-tRNA(His). ATP + L-Histidine + tRNA(His) <=> AMP + Diphosphate + L-Histidyl-tRNA(His) (R03655, EC 6.1.1.21). Catalysed by histidyl-tRNA synthetase: hars (111853018).
  L-Isoleucine => L-Isoleucyl-tRNA(Ile). ATP + L-Isoleucine + tRNA(Ile) <=> AMP + Diphosphate + L-Isoleucyl-tRNA(Ile) (R03656, EC 6.1.1.5). Catalysed by isoleucyl-tRNA synthetase: iars1 (111837549), iars2 (111841731).
  L-Leucine => L-Leucyl-tRNA. ATP + L-Leucine + tRNA(Leu) <=> AMP + Diphosphate + L-Leucyl-tRNA (R03657, EC 6.1.1.4). Catalysed by leucyl-tRNA synthetase: lars1b (111859589), lars2 (111859972).
  L-Lysine => L-Lysyl-tRNA. ATP + L-Lysine + tRNA(Lys) <=> AMP + Diphosphate + L-Lysyl-tRNA (R03658, EC 6.1.1.6). Catalysed by lysyl-tRNA synthetase, class II: kars1 (111833021).
  L-Methionine => L-Methionyl-tRNA. ATP + L-Methionine + tRNA(Met) <=> AMP + Diphosphate + L-Methionyl-tRNA (R03659, EC 6.1.1.10). Catalysed by methionyl-tRNA synthetase: mars2 (111834984), mars1 (111835262).
  L-Methionyl-tRNA + 10-Formyltetrahydrofolate <=> Tetrahydrofolate + N-Formylmethionyl-tRNA (R03940, EC 2.1.2.9). Catalysed by methionyl-tRNA formyltransferase: mtfmt (111845095).
  L-Phenylalanine => L-Phenylalanyl-tRNA(Phe). ATP + L-Phenylalanine + tRNA(Phe) <=> AMP + Diphosphate + L-Phenylalanyl-tRNA(Phe) (R03660, EC 6.1.1.20). Catalysed by phenylalanyl-tRNA synthetase alpha chain: fars2 (111837853), farsa (111856356); phenylalanyl-tRNA synthetase beta chain: farsb (111847543).
  L-Proline => L-Prolyl-tRNA(Pro). ATP + L-Proline + tRNA(Pro) <=> AMP + Diphosphate + L-Prolyl-tRNA(Pro) (R03661, EC 6.1.1.15). Catalysed by prolyl-tRNA synthetase: pars2 (111833990); bifunctional glutamyl/prolyl-tRNA synthetase: eprs1 (111834068).
  L-Serine => L-Seryl-tRNA(Ser). ATP + L-Serine + tRNA(Ser) <=> AMP + Diphosphate + L-Seryl-tRNA(Ser) (R03662, EC 6.1.1.11). Catalysed by seryl-tRNA synthetase: sars1 (111844759), sars2 (111854939).
  L-Threonine => L-Threonyl-tRNA(Thr). ATP + L-Threonine + tRNA(Thr) <=> AMP + Diphosphate + L-Threonyl-tRNA(Thr) (R03663, EC 6.1.1.3). Catalysed by threonyl-tRNA synthetase: tars1 (111847270), tars3 (111848006), tars2 (111853298).
  L-Tryptophan => L-Tryptophanyl-tRNA(Trp). ATP + L-Tryptophan + tRNA(Trp) <=> AMP + Diphosphate + L-Tryptophanyl-tRNA(Trp) (R03664, EC 6.1.1.2). Catalysed by tryptophanyl-tRNA synthetase: wars1 (111852456), wars2 (111856877).
  L-Valine => L-Valyl-tRNA(Val). ATP + L-Valine + tRNA(Val) <=> AMP + Diphosphate + L-Valyl-tRNA(Val) (R03665, EC 6.1.1.9). Catalysed by valyl-tRNA synthetase: vars2 (111842815), vars1 (111842945).
  L-Aspartate => L-Aspartyl-tRNA(Asp). tRNA(Asp) + L-Aspartate + ATP <=> L-Aspartyl-tRNA(Asp) + Diphosphate + AMP (R05577, EC 6.1.1.12). Catalysed by aspartyl-tRNA synthetase: dars2 (111838961); aspartyl-tRNA synthetase: dars1 (111858321).
  L-Glutamate => L-Glutamyl-tRNA(Glu). tRNA(Glu) + L-Glutamate + ATP <=> L-Glutamyl-tRNA(Glu) + Diphosphate + AMP (R05578, EC 6.1.1.17). Catalysed by glutamyl-tRNA synthetase: ears2 (111837622); bifunctional glutamyl/prolyl-tRNA synthetase: eprs1.
  L-Serine => L-Seryl-tRNA(Sec). ATP + L-Serine + tRNA(Sec) <=> AMP + Diphosphate + L-Seryl-tRNA(Sec) (R08218, EC 6.1.1.11). Catalysed by seryl-tRNA synthetase: sars1, sars2.
  L-Seryl-tRNA(Sec) => O-Phosphoseryl-tRNA(Sec). L-Seryl-tRNA(Sec) + ATP <=> O-Phosphoseryl-tRNA(Sec) + ADP (R08223, EC 2.7.1.164). Catalysed by O-phosphoseryl-tRNA(Sec) kinase: pstk (111853682).
  O-Phosphoseryl-tRNA(Sec) => L-Selenocysteinyl-tRNA(Sec). O-Phosphoseryl-tRNA(Sec) + Selenophosphoric acid + H2O <=> L-Selenocysteinyl-tRNA(Sec) + 2 Orthophosphate (R08224, EC 2.9.1.2). Catalysed by O-phospho-L-seryl-tRNASec:L-selenocysteinyl-tRNA synthase: sepsecs (111854410).
